EMBL GEMs Thermotoga neapolitana DSM 4359: Aromatic Compound degradation
Organism: Thermotoga neapolitana DSM 4359
5 reactions and 1 gene.
The model file names no subsystems; reactions are grouped by the subsystem or pathway that their identifiers have in BiGG, VMH, KEGG or MetaCyc, so a group may be only a fragment of its pathway.

- CoA + 4 H+ + O-Succinylbenzoyl-CoA ⇌ Succinyl-CoA + Benzoyl-CoA in the cytosol. Benzoylsuccinyl-CoA thiolase, no gene assigned.
- H2O + NAD+ + Benzaldehyde → 2 H+ + NADH + Benzoate in the cytosol. Benzaldehyde dehydrogenase (EC 1.2.1.29), encoded by WP_015920012.1.
- H2O + NAD+ + 4-Hydroxybenzaldehyde → 4-Hydroxybenzoate + 2 H+ + NADH in the cytosol. VNDH 2 (EC 1.2.1.64), encoded by WP_015920012.1.
- 4-Hydroxybenzoate + ATP + CoA → AMP + Diphosphate + 4 hydroxybenoyl CoA in the cytosol. 4-hydroxybenzoate--coenzyme A ligase (EC 6.2.1.27), no gene assigned.
- 6 H+ + 4 hydroxybenoyl CoA + Ferredoxin (reduced form 4:2) → H2O + Benzoyl-CoA + Ferredoxin (oxidized form 4:2) in the cytosol. 4-hydroxybenzoylCoA reducatse, no gene assigned.